EMBL GEMs Prochlorococcus marinus str MIT 9107: Nitrogen metabolism
Organism: Prochlorococcus marinus str MIT 9107
5 reactions and 3 genes.
The model file names no subsystems; reactions are grouped by the subsystem or pathway that their identifiers have in BiGG, VMH, KEGG or MetaCyc, so a group may be only a fragment of its pathway.

1. Allantoinase, EC 3.5.2.5
   Allantoin + H2O -> Allantoate + H+  (cytosol)

2. L-glutamate ferredoxin oxidoreductase, EC 1.4.7.1
   2-Oxoglutarate + L-Glutamine + 2 H+ + 2 Reduced ferredoxin -> 2 L-Glutamate + 2 Oxidized ferredoxin  (cytosol)
   Genes: WP_032513794.1

3. GLYCL 2, EC 2.1.2.10
   CO2 + 5,10-Methylenetetrahydrofolate + NADH + Ammonium -> Glycine + NAD+ + 5,6,7,8-Tetrahydrofolate  (cytosol)
   Genes: WP_032513201.1

4. Nitrite Reductase (Menaquinole-8, periplasm)
   3 Menaquinol 8 [cytosol] + 2 H+ [periplasm] + Nitrite [periplasm] -> 3 Menaquinone 8 [cytosol] + 2 H2O [periplasm] + Ammonium [periplasm]

5. Ureidoglycolate hydrolase, EC 3.5.3.19
   2 H+ + H2O + (-)-Ureidoglycolate -> CO2 + Glyoxylate + 2 Ammonium  (cytosol)
   Genes: WP_032514345.1

Genes: WP_032513794.1, WP_032513201.1, WP_032514345.1